(R,R)-butane-2,3-diol biosynthesis in Methanospirillum purgamenti

Class: Polyol metabolism. Proteins placed by automatic annotation (unreviewed entries).

Sub-pathway: (R,R)-butane-2,3-diol from pyruvate
Step 2 of 3: acetolactate decarboxylase (EC 4.1.1.5). Genes: budA (KHC33_13435, A0A8E7EIP3)
  (2S)-2-acetolactate + H(+) = (R)-acetoin + CO2 [RHEA:21580]
